Aminoacyl-tRNA biosynthesis - Prevotella heparinolytica
KEGG pathway bhf00970
Organism: Prevotella heparinolytica (Prokaryotes > Bacteria > Bacteroidota > Bacteroides)
Genes are placed on KEGG's reference pathway by orthology. The organism may not use every step.
Class: Genetic Information Processing > Translation

Reactions:
- L-Tyrosine => L-Tyrosyl-tRNA(Tyr). ATP + L-Tyrosine + tRNA(Tyr) <=> AMP + Diphosphate + L-Tyrosyl-tRNA(Tyr) (R02918, EC 6.1.1.1). Catalysed by tyrosyl-tRNA synthetase: C3V43_09460.
- L-Alanine => L-Alanyl-tRNA. ATP + L-Alanine + tRNA(Ala) <=> AMP + Diphosphate + L-Alanyl-tRNA (R03038, EC 6.1.1.7). Catalysed by alanyl-tRNA synthetase: C3V43_00440.
- L-Arginine => L-Arginyl-tRNA(Arg). ATP + L-Arginine + tRNA(Arg) <=> AMP + Diphosphate + L-Arginyl-tRNA(Arg) (R03646, EC 6.1.1.19). Catalysed by arginyl-tRNA synthetase: C3V43_08215.
- L-Asparagine => L-Asparaginyl-tRNA(Asn). ATP + L-Asparagine + tRNA(Asn) <=> AMP + Diphosphate + L-Asparaginyl-tRNA(Asn) (R03648, EC 6.1.1.22). Catalysed by asparaginyl-tRNA synthetase: C3V43_14325.
- L-Cysteine => L-Cysteinyl-tRNA(Cys). ATP + L-Cysteine + tRNA(Cys) <=> AMP + Diphosphate + L-Cysteinyl-tRNA(Cys) (R03650, EC 6.1.1.16). Catalysed by cysteinyl-tRNA synthetase: C3V43_10025.
- L-Glutamine => Glutaminyl-tRNA. ATP + L-Glutamine + tRNA(Gln) <=> AMP + Diphosphate + Glutaminyl-tRNA (R03652, EC 6.1.1.18). Catalysed by glutaminyl-tRNA synthetase: C3V43_13150.
- Glycine => Glycyl-tRNA(Gly). ATP + Glycine + tRNA(Gly) <=> AMP + Diphosphate + Glycyl-tRNA(Gly) (R03654, EC 6.1.1.14). Catalysed by glycyl-tRNA synthetase: C3V43_10855.
- L-Histidine => L-Histidyl-tRNA(His). ATP + L-Histidine + tRNA(His) <=> AMP + Diphosphate + L-Histidyl-tRNA(His) (R03655, EC 6.1.1.21). Catalysed by histidyl-tRNA synthetase: C3V43_11935.
- L-Isoleucine => L-Isoleucyl-tRNA(Ile). ATP + L-Isoleucine + tRNA(Ile) <=> AMP + Diphosphate + L-Isoleucyl-tRNA(Ile) (R03656, EC 6.1.1.5). Catalysed by isoleucyl-tRNA synthetase: C3V43_03110.
- L-Leucine => L-Leucyl-tRNA. ATP + L-Leucine + tRNA(Leu) <=> AMP + Diphosphate + L-Leucyl-tRNA (R03657, EC 6.1.1.4). Catalysed by leucyl-tRNA synthetase: C3V43_09555.
- L-Lysine => L-Lysyl-tRNA. ATP + L-Lysine + tRNA(Lys) <=> AMP + Diphosphate + L-Lysyl-tRNA (R03658, EC 6.1.1.6). Catalysed by lysyl-tRNA synthetase, class II: lysS (C3V43_00100).
- L-Methionine => L-Methionyl-tRNA. ATP + L-Methionine + tRNA(Met) <=> AMP + Diphosphate + L-Methionyl-tRNA (R03659, EC 6.1.1.10). Catalysed by methionyl-tRNA synthetase: C3V43_08355.
- L-Methionyl-tRNA + 10-Formyltetrahydrofolate <=> Tetrahydrofolate + N-Formylmethionyl-tRNA (R03940, EC 2.1.2.9). Catalysed by methionyl-tRNA formyltransferase: C3V43_06030.
- L-Phenylalanine => L-Phenylalanyl-tRNA(Phe). ATP + L-Phenylalanine + tRNA(Phe) <=> AMP + Diphosphate + L-Phenylalanyl-tRNA(Phe) (R03660, EC 6.1.1.20). Catalysed by phenylalanyl-tRNA synthetase alpha chain: C3V43_01640; phenylalanyl-tRNA synthetase beta chain: C3V43_04715.
- L-Proline => L-Prolyl-tRNA(Pro). ATP + L-Proline + tRNA(Pro) <=> AMP + Diphosphate + L-Prolyl-tRNA(Pro) (R03661, EC 6.1.1.15). Catalysed by prolyl-tRNA synthetase: C3V43_04185.
- L-Serine => L-Seryl-tRNA(Ser). ATP + L-Serine + tRNA(Ser) <=> AMP + Diphosphate + L-Seryl-tRNA(Ser) (R03662, EC 6.1.1.11). Catalysed by seryl-tRNA synthetase: C3V43_05295.
- L-Threonine => L-Threonyl-tRNA(Thr). ATP + L-Threonine + tRNA(Thr) <=> AMP + Diphosphate + L-Threonyl-tRNA(Thr) (R03663, EC 6.1.1.3). Catalysed by threonyl-tRNA synthetase: C3V43_02120.
- L-Tryptophan => L-Tryptophanyl-tRNA(Trp). ATP + L-Tryptophan + tRNA(Trp) <=> AMP + Diphosphate + L-Tryptophanyl-tRNA(Trp) (R03664, EC 6.1.1.2). Catalysed by tryptophanyl-tRNA synthetase: trpS (C3V43_07645).
- L-Valine => L-Valyl-tRNA(Val). ATP + L-Valine + tRNA(Val) <=> AMP + Diphosphate + L-Valyl-tRNA(Val) (R03665, EC 6.1.1.9). Catalysed by valyl-tRNA synthetase: C3V43_00855.
- L-Aspartate => L-Aspartyl-tRNA(Asp). tRNA(Asp) + L-Aspartate + ATP <=> L-Aspartyl-tRNA(Asp) + Diphosphate + AMP (R05577, EC 6.1.1.12). Catalysed by aspartyl-tRNA synthetase: C3V43_03620.
- L-Glutamate => L-Glutamyl-tRNA(Glu). tRNA(Glu) + L-Glutamate + ATP <=> L-Glutamyl-tRNA(Glu) + Diphosphate + AMP (R05578, EC 6.1.1.17). Catalysed by glutamyl-tRNA synthetase: C3V43_06500.
- L-Serine => L-Seryl-tRNA(Sec). ATP + L-Serine + tRNA(Sec) <=> AMP + Diphosphate + L-Seryl-tRNA(Sec) (R08218, EC 6.1.1.11). Catalysed by seryl-tRNA synthetase: C3V43_05295.

Other genes on the map:
- C3V43_00040: tRNA-Ala [K14218]
- C3V43_01705: tRNA-Ala [K14218]
- C3V43_06875: tRNA-Ala [K14218]
- C3V43_02510: tRNA-Ala [K14218]
- C3V43_14210: tRNA-Ala [K14218]
- C3V43_03300: tRNA-Arg [K14219]
- C3V43_13710: tRNA-Arg [K14219]
- C3V43_14450: tRNA-Arg [K14219]
- C3V43_03295: tRNA-Arg [K14219]
- C3V43_08680: tRNA-Arg [K14219]
- C3V43_08170: tRNA-Asn [K14220]
- C3V43_08165: tRNA-Asn [K14220]
- C3V43_12795: tRNA-Asp [K14221]
- C3V43_03700: tRNA-Asp [K14221]
- C3V43_01325: tRNA-Cys [K14222]
- C3V43_09465: tRNA-Gln [K14223]
- C3V43_00555: tRNA-Gln [K14223]
- C3V43_10550: tRNA-Glu [K14224]
- C3V43_01265: tRNA-Glu [K14224]
- C3V43_13820: tRNA-Gly [K14225]
- C3V43_02425: tRNA-Gly [K14225]
- C3V43_02435: tRNA-Gly [K14225]
- C3V43_07340: tRNA-Gly [K14225]
- C3V43_03680: tRNA-Gly [K14225]
- C3V43_02410: tRNA-Gly [K14225]
- C3V43_02440: tRNA-His [K14226]
- C3V43_00035: tRNA-Ile [K14227]
- C3V43_02505: tRNA-Ile [K14227]
- C3V43_06880: tRNA-Ile [K14227]
- C3V43_14205: tRNA-Ile [K14227]
- C3V43_02430: tRNA-Leu [K14228]
- C3V43_10760: tRNA-Leu [K14228]
- C3V43_11325: tRNA-Leu [K14228]
- C3V43_02415: tRNA-Leu [K14228]
- C3V43_02420: tRNA-Leu [K14228]
- C3V43_07335: tRNA-Leu [K14228]
- C3V43_11380: tRNA-Lys [K14229]
- C3V43_13440: tRNA-Lys [K14229]
- C3V43_01270: tRNA-Lys [K14229]
- C3V43_03450: tRNA-Lys [K14229]
- C3V43_09495: tRNA-Met [K14230]
- C3V43_07700: tRNA-Met [K14230]
- C3V43_14620: tRNA-Met [K14230]
- C3V43_14165: tRNA-Phe [K14231]
- C3V43_05975: tRNA-Phe [K14231]
- C3V43_02955: tRNA-Pro [K14232]
- C3V43_05985: tRNA-Pro [K14232]
- C3V43_05980: tRNA-Pro [K14232]
- C3V43_01645: tRNA-Ser [K14233]
- C3V43_02970: tRNA-Ser [K14233]
- C3V43_05805: tRNA-Ser [K14233]
- C3V43_01260: tRNA-Ser [K14233]
- C3V43_02325: tRNA-Ser [K14233]
- C3V43_06465: tRNA-Thr [K14234]
- C3V43_01530: tRNA-Thr [K14234]
- C3V43_06455: tRNA-Thr [K14234]
- C3V43_03590: tRNA-Thr [K14234]
- C3V43_01855: tRNA-Trp [K14235]
- C3V43_06445: tRNA-Trp [K14235]
- C3V43_06460: tRNA-Tyr [K14236]
- C3V43_13815: tRNA-Tyr [K14236]
- C3V43_14305: tRNA-Val [K14237]
- C3V43_14310: tRNA-Val [K14237]
